Chloroalkane and chloroalkene degradation - Flammeovirga kamogawensis
KEGG pathway fka00625
Organism: Flammeovirga kamogawensis (Prokaryotes > Bacteria > Bacteroidota > Flammeovirga)
Genes are placed on KEGG's reference pathway by orthology. The organism may not use every step.
Class: Metabolism > Xenobiotics biodegradation and metabolism

Reactions:
1,2-Dichloroethane => 2-Chloroethanol. 1,2-Dichloroethane + H2O <=> 2-Chloroethanol + Hydrochloric acid (R05284, EC 3.8.1.5). Catalysed by haloalkane dehalogenase: KM029_08095, KM029_21875.
Chloroacetaldehyde => Chloroacetic acid. Chloroacetaldehyde + NAD+ + H2O <=> Chloroacetic acid + NADH + H+ (R05286, EC 1.2.1.3). Catalysed by aldehyde dehydrogenase (NAD+): KM029_12610.
Chloroacetic acid => Glycolate. Chloroacetic acid + H2O <=> Glycolate + Hydrochloric acid (R05287, EC 3.8.1.2). Catalysed by 2-haloacid dehalogenase: KM029_25385.
trans-1,3-Dichloropropene => trans-3-Chloro-2-propene-1-ol. trans-1,3-Dichloropropene + H2O <=> trans-3-Chloro-2-propene-1-ol + Hydrochloric acid (R05367, EC 3.8.1.5). Catalysed by haloalkane dehalogenase: KM029_08095, KM029_21875.
trans-3-Chloroallyl aldehyde => trans-3-Chloroacrylic acid. trans-3-Chloroallyl aldehyde + H2O <=> trans-3-Chloroacrylic acid + 2 H+ (R05237, EC 1.2.1.3). Catalysed by aldehyde dehydrogenase (NAD+): KM029_12610.
cis-1,3-Dichloropropene => cis-3-Chloro-2-propene-1-ol. cis-1,3-Dichloropropene + H2O <=> cis-3-Chloro-2-propene-1-ol + Hydrochloric acid (R05368, EC 3.8.1.5). Catalysed by haloalkane dehalogenase: KM029_08095, KM029_21875.
cis-3-Chloroallyl aldehyde => cis-3-Chloroacrylic acid. cis-3-Chloroallyl aldehyde + H2O <=> cis-3-Chloroacrylic acid + 2 H+ (R05238, EC 1.2.1.3). Catalysed by aldehyde dehydrogenase (NAD+): KM029_12610.
